Flavobacterium_frigidarium_A3_bc50__testmultiplegenomes.RAST.fbamodel (TheMEMOLab/SalmonMicrobialGenomeAtlas_SMGA): Exchange and demand reactions
Organism: Flavobacterium frigidarium
76 reactions.

Boundary reactions, extracellular_0, both ways: H+; Nitrite; Pb; ARSENOBETAINE; PPi; Cd2+; Cbl; Cu2+; Cys-Gly; NH3; Xanthosine; K+; Nicotinamide ribonucleotide; Glycerol; Phosphate; Xylose; L-Aspartate; Mg; Fe2+; fe3; BET; Mn2+; Co2+; Cl-; Hg2+; Nitrate; L-Glutamate; Sulfate; O2; Vitamin B12; Choline; Methanol; Calomide; Ala-Ala; Enterobactin; Fe-enterochlin; CO2; Methane; Na+; H2; H2O; L-Glutamine; S-Adenosyl-L-methionine; L-Cysteine; L-Valine; L-Proline; BIOT; L-Arginine; Putrescine; L-Leucine; Riboflavin; Thiamin; L-Phenylalanine; Folate; Pyridoxal; L-Asparagine; Heme; L-Threonine; L-Serine; PAN; L-Alanine; Spermidine; L-Methionine; L-Tryptophan; Glycine; L-Tyrosine; L-Histidine; L-Lysine; L-Isoleucine; Niacin; D-Glucose; Zn2+; 1,2-Diacyl-sn-glycerol dioctadecanoyl; Ca2+.
Boundary reactions, cytosol_0, both ways: S-Adenosyl-4-methylthio-2-oxobutanoate; Biomass.